# Linoleic acid metabolism - Rissa tridactyla (black-legged kittiwake)
KEGG pathway rtd00591
Organism: Rissa tridactyla (black-legged kittiwake) (Eukaryotes > Animals > Birds > other Neoaves)
The steps and any description are KEGG's general ones. This genome's genes are matched to them by orthology.
Class: Metabolism > Lipid metabolism

Reactions
Phosphatidylcholine => Linoleate. Phosphatidylcholine + H2O <=> 1-Acyl-sn-glycero-3-phosphocholine + Linoleate (R07064, EC 3.1.1.4). Catalysed by secretory phospholipase A2: 128901216, PLA2G12A (128909980), PLA2G12B (128911244), PLA2G10 (128913623), PLA2G1B (128917133), PLA2G3 (128917173), 128918314, PLA2G2E (128918315), 128918316, 128918317; phospholipase B1, membrane-associated: PLB1 (128907049); cytosolic phospholipase A2: 128908210, 128908283, PLA2G4F (128908484), 128908604, 128908605, 128908788, 128909339, PLA2G4A (128913754); calcium-independent phospholipase A2: PLA2G6 (128904331).
Linoleate => 9(10)-EpOME. Linoleate + Oxygen + NADPH + H+ <=> 9(10)-EpOME + NADP+ + H2O (R07055, EC 1.14.14.1). Catalysed by cytochrome P450 family 2 subfamily C: 128911029, 128911351, 128911515, 128911560, 128911561, 128917900; cytochrome P450 family 2 subfamily J: 128913617, 128913618; cytochrome P450 family 3 subfamily A: 128914111, 128914308.
Linoleate => 12(13)-EpOME. Linoleate + Oxygen + NADPH + H+ <=> 12(13)-EpOME + NADP+ + H2O (R07056, EC 1.14.14.1). Catalysed by cytochrome P450 family 2 subfamily C: 128911029, 128911351, 128911515, 128911560, 128911561, 128917900; cytochrome P450 family 2 subfamily J: 128913617, 128913618; cytochrome P450 family 3 subfamily A: 128914111, 128914308.
